Pathway: Phenylalanine metabolism - Meyerozyma guilliermondii
KEGG pathway pgu00360
Organism: Meyerozyma guilliermondii (Eukaryotes > Fungi > Ascomycetes > Pichiomycetes)
Projected from a reference pathway through KEGG orthologs, so not all of it need apply to this organism.
Class: Metabolism > Amino acid metabolism

Reactions
  Phenylacetic acid => 2-Hydroxyphenylacetate. Phenylacetic acid + [Reduced NADPH---hemoprotein reductase] + Oxygen <=> 2-Hydroxyphenylacetate + [Oxidized NADPH---hemoprotein reductase] + H2O (R05487, EC 1.14.14.54). Catalysed by phenylacetate 2-hydroxylase: PGUG_01534.
  Phenylpyruvate <=> L-Phenylalanine. L-Phenylalanine + 2-Oxoglutarate <=> Phenylpyruvate + L-Glutamate (R00694, EC 2.6.1.1, 2.6.1.5, 2.6.1.57, 2.6.1.9). Catalysed by histidinol-phosphate aminotransferase: PGUG_01364; aromatic amino acid aminotransferase I / 2-aminoadipate transaminase: PGUG_02078, PGUG_04621; aromatic amino acid aminotransferase II: PGUG_05380; aspartate aminotransferase, cytoplasmic: PGUG_03485, PGUG_02577; aspartate aminotransferase, mitochondrial: PGUG_05294.
  Phenylpyruvate => 2-Hydroxyphenylacetate. Phenylpyruvate + Oxygen <=> 2-Hydroxyphenylacetate + CO2 (R01372, EC 1.13.11.27). Catalysed by 4-hydroxyphenylpyruvate dioxygenase: PGUG_02283.
  Phenylpyruvate => Phenylacetaldehyde. Phenylpyruvate <=> Phenylacetaldehyde + CO2 (R01377, EC 4.1.1.-). Catalysed by phenylpyruvate decarboxylase: PGUG_04681.
  2-Phenylacetamide => Phenylacetic acid. 2-Phenylacetamide + H2O <=> Phenylacetic acid + Ammonia (R02540, EC 3.5.1.4). Catalysed by amidase: PGUG_05637, PGUG_00823, PGUG_05814.
  L-Phenylalanine <=> Phenylpyruvate. L-Phenylalanine + Pyruvate <=> Phenylpyruvate + L-Alanine (R00692, EC 2.6.1.58). Catalysed by aromatic amino acid aminotransferase II: PGUG_05380.
  Phenethylamine <=> Phenylacetaldehyde. Phenethylamine + Oxygen + H2O <=> Phenylacetaldehyde + Ammonia + Hydrogen peroxide (R02613, EC 1.4.3.21). Catalysed by primary-amine oxidase: PGUG_00111, PGUG_02914.
